Gut microbiome atlas model msp_1732: Exchange and demand reactions
Organism: unclassified Prevotella (metagenomic species pangenome msp_1732)
131 reactions.

Boundary reactions, boundary, both ways: Cl-; Cu2+; Mg; Ca2+; H2O; Fe2+; fe3; L-Alanine; L-Arginine; L-Asparagine; L-Aspartate; L-Cysteine; L-Glutamate; L-Glutamine; L-Histidine; L-Isoleucine; L-Leucine; L-Lysine; L-Methionine; L-Phenylalanine; L-Threonine; L-Tryptophan; L-Tyrosine; L-Valine; Glycine; L-Proline; Mn2+; Co2+; Folate; H+; Zn2+; L-Serine.

Boundary reactions, boundary, enters the system: Sulfate; Phosphate; D-Glucose; Adenosine; AMP; Deoxyadenosine; Deoxycytidine; D-Ribose; Heme; HYXN; Inosine; LACT; L-Arabinose; Maltose; Niacin; Pyridoxal; Riboflavin; Sucrose; Thyminose; Uracil; Uridine; PAN; D-Fructose; D-Mannose; L-Rhamnose; beta D-Galactose; Starch; Melibiose.

Boundary reactions, boundary, closed by default: NH3; Nitrite; O2; Amylotriose; BIOT; Cytidine; Cytosine; D-Alanine; Deoxyguanosine; Deoxyinosine; Deoxyuridine; Glycerol; GSH; Guanine; Homocysteine; L-Inositol; Ornithine; PPi; XAN; 5'-Deoxyadenosine; Calomide; Citrate; Cys-Gly; Dulcose; Glycolaldehyde; Maltohexaose; Methanol; N-Acetyl-D-glucosamine; PM; Putrescine; Sorbitol; Spermidine; Taurine; Thiamin; Oxidized glutathione; Adenine; Nicotinamide; D-Glutamate; N-Acetyl-D-mannosamine; Siroheme; Selenate; Menaquinone 7; 2-Demethylmenaquinone 8; Menaquinone 8; Ubiquinone-8; ABEE; Neu5Ac; Nicotinamide ribonucleotide; 1,2-Diacyl-sn-glycerol dioctadecanoyl; Oxalate; L-Fucose; Arabinan; Amylose; Melitose; H2O2; Sulfite.

Boundary reactions, boundary, leaves the system: Biomass; D-Lactate; Ethanol; Formate; Propionate; CO2; Acetate; Succinate; H2S; Acetaldehyde; Choline; Acetoacetate; Fumarate; indol; Isovaleric acid.